Isopentenyl diphosphate biosynthesis via DXP pathway in Roseovarius litorisediminis

Class: Isoprenoid biosynthesis. Proteins placed by automatic annotation (unreviewed entries).

Sub-pathway: isopentenyl diphosphate from 1-deoxy-D-xylulose 5-phosphate
Step 1 of 6: 1-deoxy-D-xylulose-5-phosphate reductoisomerase (EC 1.1.1.267). Genes: dxr (PEL8287_00307, A0A1Y5R983)
  2-C-methyl-D-erythritol 4-phosphate + NADP(+) = 1-deoxy-D-xylulose 5-phosphate + NADPH + H(+) [RHEA:13717]
Step 3 of 6: 4-(cytidine 5'-diphospho)-2-C-methyl-D-erythritol kinase (EC 2.7.1.148). Genes: ispE (PEL8287_00965, A0A1Y5RP43)
  4-CDP-2-C-methyl-D-erythritol + ATP = 4-CDP-2-C-methyl-D-erythritol 2-phosphate + ADP + H(+) [RHEA:18437]
Step 4 of 6: 2-C-methyl-D-erythritol 2,4-cyclodiphosphate synthase (EC 4.6.1.12); 2-C-methyl-D-erythritol 4-phosphate cytidylyltransferase (EC 2.7.7.60). Genes: ispF (PEL8287_00446, A0A1Y5RE28)
  4-CDP-2-C-methyl-D-erythritol 2-phosphate = 2-C-methyl-D-erythritol 2,4-cyclic diphosphate + CMP [RHEA:23864]
  2-C-methyl-D-erythritol 4-phosphate + CTP + H(+) = 4-CDP-2-C-methyl-D-erythritol + diphosphate [RHEA:13429]
Step 5 of 6: (E)-4-hydroxy-3-methylbut-2-enyl-diphosphate synthase (flavodoxin) (EC 1.17.7.3). Genes: ispG (PEL8287_03373, A0A1Y5TJS7)
  (2E)-4-hydroxy-3-methylbut-2-enyl diphosphate + oxidized [flavodoxin] + H2O + 2 H(+) = 2-C-methyl-D-erythritol 2,4-cyclic diphosphate + reduced [flavodoxin] [RHEA:43604]
Step 6 of 6: 4-hydroxy-3-methylbut-2-enyl diphosphate reductase (EC 1.17.7.4). Genes: ispH (PEL8287_03157, A0A1Y5T980)
  isopentenyl diphosphate + 2 oxidized [2Fe-2S]-[ferredoxin] + H2O = (2E)-4-hydroxy-3-methylbut-2-enyl diphosphate + 2 reduced [2Fe-2S]-[ferredoxin] + 2 H(+) [RHEA:24488]
  dimethylallyl diphosphate + 2 oxidized [2Fe-2S]-[ferredoxin] + H2O = (2E)-4-hydroxy-3-methylbut-2-enyl diphosphate + 2 reduced [2Fe-2S]-[ferredoxin] + 2 H(+) [RHEA:24825]
